Clusters of the STRING functional association network
Organism: Gossypium raimondii

Mixed, incl. Response to methylglyoxal, and Cellular potassium ion homeostasis: A0A0D2NKJ5, A0A0D2Q1J3, A0A0D2Q3C9, A0A0D2QAH4, A0A0D2QCL0, A0A0D2QE40, A0A0D2QNL3, A0A0D2QVP5, A0A0D2R8X2, A0A0D2RA83, A0A0D2RSD2, A0A0D2RT74, A0A0D2S6Y1, A0A0D2SFT6, A0A0D2SVY2, A0A0D2T453, A0A0D2T4U8, A0A0D2UB46, A0A0D2VJV6, A0A0D2W6B1
Response to methylglyoxal, and L-arginine transmembrane transport: A0A0D2Q1J3, A0A0D2QCL0, A0A0D2QE40, A0A0D2QNL3, A0A0D2RSD2, A0A0D2RT74, A0A0D2SVY2, A0A0D2T453, A0A0D2T4U8, A0A0D2UB46, A0A0D2VJV6
Response to methylglyoxal, and Glyoxalase/Bleomycin resistance protein/Dihydroxybiphenyl dioxygenase: A0A0D2Q1J3, A0A0D2QCL0, A0A0D2RSD2, A0A0D2UB46, A0A0D2VJV6
Cellular potassium ion homeostasis, and PA domain: A0A0D2QAH4, A0A0D2QVP5, A0A0D2R8X2, A0A0D2RA83, A0A0D2W6B1
Magnesium transporter NIPA, and Coiled-coil domain-containing protein 90-like: A0A0D2NI05, A0A0D2QGQ6, A0A0D2QQ85, A0A0D2R8B2, A0A0D2RT32, A0A0D2RTM1, A0A0D2S8H3, A0A0D2TI81, A0A0D2TTK5, A0A0D2TWG5, A0A0D2V740, A0A0D2W037
Magnesium transporter NIPA, and K+ potassium transporter: A0A0D2QGQ6, A0A0D2QQ85, A0A0D2RTM1, A0A0D2S8H3, A0A0D2V740, A0A0D2W037
Coiled-coil domain-containing protein 90-like, and Magnesium transporter NIPA: A0A0D2NI05, A0A0D2R8B2, A0A0D2RT32, A0A0D2TI81, A0A0D2TTK5, A0A0D2TWG5
Mixed, incl. Tetratricopeptide repeat, and TPR repeat: A0A0D2LU89, A0A0D2TER1, A0A0D2TIK6, A0A0D2UE66, A0A0D2UFU2, A0A0D2VJA2
Uncharacterized: A0A0D2Q6A1, A0A0D2T5B7, A0A0D2TTR5, A0A0D2V9P4, A0A0D2W2A1
Oxidoreductase activity, acting on a sulfur group of donors, disulfide as acceptor, and Peroxiredoxin activity: A0A0D2M6J7, A0A0D2MFE0, A0A0D2MUQ2, A0A0D2N690, A0A0D2NFK9, A0A0D2NHT6, A0A0D2NIF0, A0A0D2NNR8, A0A0D2P2A2, A0A0D2PNL3, A0A0D2PUB1, A0A0D2PWG9, A0A0D2Q0G1, A0A0D2Q7N6, A0A0D2QC38, A0A0D2QJ16, A0A0D2QMS1, A0A0D2QRR6, A0A0D2QV13, A0A0D2QZS0, A0A0D2R5C1, A0A0D2RFZ5, A0A0D2RJG9, A0A0D2RKJ8, A0A0D2RQG1, A0A0D2RUA3, A0A0D2S0B4, A0A0D2S6V6, A0A0D2S8K6, A0A0D2S9S9, A0A0D2SCI2, A0A0D2SD07, A0A0D2SFX9, A0A0D2T1B7, A0A0D2T4C5, A0A0D2T8T1, A0A0D2TB29, A0A0D2TBP7, A0A0D2TM37, A0A0D2TVF0, A0A0D2TVL5, A0A0D2U1W9, A0A0D2UF45, A0A0D2UIZ7, A0A0D2UP13, A0A0D2UY95, A0A0D2V2B4, A0A0D2V4S2, A0A0D2V4X8, A0A0D2V796, A0A0D2VDF0, A0A0D2VFS6, A0A0D2VKS5, A0A0D2VLN7
Detoxification of Reactive Oxygen Species, and Sulfiredoxin activity: A0A0D2M6J7, A0A0D2MFE0, A0A0D2MUQ2, A0A0D2N690, A0A0D2NFK9, A0A0D2NHT6, A0A0D2NNR8, A0A0D2P2A2, A0A0D2PUB1, A0A0D2PWG9, A0A0D2Q0G1, A0A0D2Q7N6, A0A0D2QC38, A0A0D2QJ16, A0A0D2QMS1, A0A0D2QV13, A0A0D2QZS0, A0A0D2R5C1, A0A0D2RFZ5, A0A0D2RJG9, A0A0D2RKJ8, A0A0D2RQG1, A0A0D2S0B4, A0A0D2S6V6, A0A0D2S8K6, A0A0D2SD07, A0A0D2SFX9, A0A0D2T1B7, A0A0D2T4C5, A0A0D2T8T1, A0A0D2TB29, A0A0D2TBP7, A0A0D2TVF0, A0A0D2TVL5, A0A0D2U1W9, A0A0D2UF45, A0A0D2UIZ7, A0A0D2UP13, A0A0D2UY95, A0A0D2V2B4, A0A0D2V4S2, A0A0D2V4X8, A0A0D2V796, A0A0D2VDF0, A0A0D2VKS5, A0A0D2VLN7
Detoxification of Reactive Oxygen Species: A0A0D2MFE0, A0A0D2MUQ2, A0A0D2N690, A0A0D2NFK9, A0A0D2P2A2, A0A0D2PUB1, A0A0D2QC38, A0A0D2QJ16, A0A0D2QMS1, A0A0D2R5C1, A0A0D2RJG9, A0A0D2RKJ8, A0A0D2RQG1, A0A0D2S0B4, A0A0D2S6V6, A0A0D2S8K6, A0A0D2SD07, A0A0D2SFX9, A0A0D2T1B7, A0A0D2T4C5, A0A0D2T8T1, A0A0D2TBP7, A0A0D2TVF0, A0A0D2TVL5, A0A0D2U1W9, A0A0D2UF45, A0A0D2UIZ7, A0A0D2UP13, A0A0D2UY95, A0A0D2V2B4, A0A0D2V4S2, A0A0D2V4X8, A0A0D2VDF0, A0A0D2VKS5, A0A0D2VLN7
Protein repair, and Redoxin: A0A0D2MFE0, A0A0D2N690, A0A0D2NFK9, A0A0D2P2A2, A0A0D2PUB1, A0A0D2QJ16, A0A0D2R5C1, A0A0D2RJG9, A0A0D2RQG1, A0A0D2S6V6, A0A0D2S8K6, A0A0D2SD07, A0A0D2SFX9, A0A0D2T1B7, A0A0D2T4C5, A0A0D2T8T1, A0A0D2TBP7, A0A0D2TVF0, A0A0D2TVL5, A0A0D2U1W9, A0A0D2UF45, A0A0D2UP13, A0A0D2UY95, A0A0D2V2B4, A0A0D2V4S2, A0A0D2V4X8, A0A0D2VDF0, A0A0D2VKS5, A0A0D2VLN7
Oxidoreductase activity, acting on a sulfur group of donors, disulfide as acceptor, and Redoxin: A0A0D2MFE0, A0A0D2NFK9, A0A0D2P2A2, A0A0D2PUB1, A0A0D2QJ16, A0A0D2R5C1, A0A0D2RJG9, A0A0D2RQG1, A0A0D2S6V6, A0A0D2SD07, A0A0D2SFX9, A0A0D2T1B7, A0A0D2T4C5, A0A0D2T8T1, A0A0D2TBP7, A0A0D2U1W9, A0A0D2UF45, A0A0D2UP13, A0A0D2UY95, A0A0D2V2B4, A0A0D2V4S2, A0A0D2V4X8, A0A0D2VDF0
Redoxin, and Inflammasomes: A0A0D2MFE0, A0A0D2NFK9, A0A0D2P2A2, A0A0D2PUB1, A0A0D2R5C1, A0A0D2RJG9, A0A0D2RQG1, A0A0D2SFX9, A0A0D2T8T1, A0A0D2TBP7, A0A0D2U1W9, A0A0D2UF45, A0A0D2UP13, A0A0D2UY95, A0A0D2V2B4, A0A0D2V4S2, A0A0D2VDF0
Mixed, incl. Peroxiredoxin activity, and Thioredoxin reductase: A0A0D2P2A2, A0A0D2PUB1, A0A0D2R5C1, A0A0D2RJG9, A0A0D2RQG1, A0A0D2SFX9, A0A0D2T8T1, A0A0D2TBP7, A0A0D2UP13, A0A0D2V2B4, A0A0D2V4S2, A0A0D2VDF0
Mixed, incl. Thioredoxin reductase, and Peroxiredoxin, C-terminal: A0A0D2P2A2, A0A0D2PUB1, A0A0D2R5C1, A0A0D2RJG9, A0A0D2SFX9, A0A0D2V4S2
Peptide methionine sulfoxide reductase, and Thioredoxin: A0A0D2QJ16, A0A0D2S6V6, A0A0D2SD07, A0A0D2T1B7, A0A0D2T4C5, A0A0D2V4X8
Sulfiredoxin activity, and Alkyl hydroperoxide reductase subunit C/ Thiol specific antioxidant: A0A0D2M6J7, A0A0D2NNR8, A0A0D2PWG9, A0A0D2Q0G1, A0A0D2Q7N6, A0A0D2QZS0, A0A0D2TB29
SelR domain, and Peptide methionine sulfoxide reductase: A0A0D2NIF0, A0A0D2PNL3, A0A0D2QRR6, A0A0D2S9S9, A0A0D2VFS6
Superoxide dismutase activity, and Glyoxal metabolic process: A0A0D2NFF3, A0A0D2NSA7, A0A0D2NUQ1, A0A0D2PSJ3, A0A0D2Q761, A0A0D2Q8F7, A0A0D2R1I4, A0A0D2RQM8, A0A0D2RQZ0, A0A0D2S7D8, A0A0D2S9N4, A0A0D2SA98, A0A0D2TLU7, A0A0D2TN91, A0A0D2TZK0, A0A0D2U165, A0A0D2UZ62, A0A0D2VAI0
Superoxide dismutase activity, and Glyoxalase III activity: A0A0D2PSJ3, A0A0D2Q761, A0A0D2Q8F7, A0A0D2R1I4, A0A0D2RQM8, A0A0D2RQZ0, A0A0D2S9N4, A0A0D2SA98, A0A0D2TLU7, A0A0D2TZK0, A0A0D2U165
Superoxide dismutase activity: A0A0D2PSJ3, A0A0D2Q761, A0A0D2S9N4, A0A0D2SA98, A0A0D2TLU7, A0A0D2TZK0
Ferredoxin-thioredoxin reductase activity, and Ferredoxin thioredoxin reductase, alpha chain: A0A0D2QGF3, A0A0D2RW68, A0A0D2SL94, A0A0D2SYB8, A0A0D2VB49
Mixed, incl. Cytochrome c-type biogenesis protein CcsA/CcmC, and CcmH/CycL/Ccl2/NrfF family: A0A0D2M788, A0A0D2MH27, A0A0D2NDN3, A0A0D2QCF9, A0A0D2RRR9, A0A0D2RT38, A0A0D2TEX7, CcsA, A0A0D2U2J8, A0A0D2UP79
Cytochrome c-type biogenesis protein CcsA/CcmC, and Thiol:disulfide interchange protein TxlA/HCF164: A0A0D2MH27, A0A0D2NDN3, A0A0D2RRR9, CcsA, A0A0D2U2J8
Mixed, incl. Protein disulfide isomerase activity, and Calreticulin/calnexin: A0A0D2LV18, A0A0D2M9L0, A0A0D2MKK0, A0A0D2N8Z9, A0A0D2NRS4, A0A0D2NYH4, A0A0D2P5D8, A0A0D2PHB6, A0A0D2PK82, A0A0D2PRF3, A0A0D2PUJ2, A0A0D2PYW2, A0A0D2Q180, A0A0D2QF72, A0A0D2QKR4, A0A0D2QQG5, A0A0D2QRE6, A0A0D2QTC6, A0A0D2QUE1, A0A0D2QX04, A0A0D2QZ95, A0A0D2R0M2, A0A0D2R7N4, A0A0D2R821, A0A0D2RBI2, A0A0D2RHW6, A0A0D2RK05, A0A0D2RVQ1, A0A0D2RYT3, A0A0D2RZD6, A0A0D2S1S2, A0A0D2S5H3, A0A0D2S6W9, A0A0D2SA04, A0A0D2SA65, A0A0D2SCH3, A0A0D2SD97, A0A0D2SL55, A0A0D2STR5, A0A0D2T2M4, A0A0D2T429, A0A0D2T5B5, A0A0D2TA25, A0A0D2TBY0, A0A0D2TN20, A0A0D2TS60, A0A0D2TTA6, A0A0D2TUV2, A0A0D2TWN3, A0A0D2U4J4, A0A0D2UDP3, A0A0D2UG31, A0A0D2UML7, A0A0D2V6V9, A0A0D2VGH9, A0A0D2VJP4, A0A0D2W1B2, A4L9G4_GOSRA
Protein disulfide isomerase activity, and Calreticulin/calnexin: A0A0D2LV18, A0A0D2M9L0, A0A0D2MKK0, A0A0D2N8Z9, A0A0D2NRS4, A0A0D2NYH4, A0A0D2PHB6, A0A0D2PUJ2, A0A0D2PYW2, A0A0D2Q180, A0A0D2QF72, A0A0D2QKR4, A0A0D2QQG5, A0A0D2QRE6, A0A0D2QTC6, A0A0D2QUE1, A0A0D2QX04, A0A0D2QZ95, A0A0D2R0M2, A0A0D2R7N4, A0A0D2RBI2, A0A0D2RHW6, A0A0D2RYT3, A0A0D2RZD6, A0A0D2S1S2, A0A0D2S5H3, A0A0D2S6W9, A0A0D2SA04, A0A0D2SD97, A0A0D2T429, A0A0D2T5B5, A0A0D2TBY0, A0A0D2TN20, A0A0D2TS60, A0A0D2TTA6, A0A0D2TUV2, A0A0D2TWN3, A0A0D2U4J4, A0A0D2UDP3, A0A0D2UG31, A0A0D2UML7, A0A0D2VGH9, A4L9G4_GOSRA
Protein disulfide isomerase activity, and Calreticulin/calnexin: A0A0D2LV18, A0A0D2M9L0, A0A0D2MKK0, A0A0D2NRS4, A0A0D2NYH4, A0A0D2PHB6, A0A0D2PYW2, A0A0D2Q180, A0A0D2QF72, A0A0D2QKR4, A0A0D2QQG5, A0A0D2QRE6, A0A0D2QTC6, A0A0D2QUE1, A0A0D2QX04, A0A0D2QZ95, A0A0D2R0M2, A0A0D2R7N4, A0A0D2RZD6, A0A0D2S5H3, A0A0D2S6W9, A0A0D2SD97, A0A0D2T429, A0A0D2T5B5, A0A0D2TBY0, A0A0D2TN20, A0A0D2TS60, A0A0D2TTA6, A0A0D2TUV2, A0A0D2TWN3, A0A0D2U4J4, A0A0D2UDP3, A0A0D2UG31, A0A0D2UML7, A0A0D2VGH9, A4L9G4_GOSRA
Calreticulin/calnexin, and Thioredoxin-like domain: A0A0D2LV18, A0A0D2M9L0, A0A0D2MKK0, A0A0D2NYH4, A0A0D2PHB6, A0A0D2PYW2, A0A0D2Q180, A0A0D2QF72, A0A0D2QKR4, A0A0D2QTC6, A0A0D2QUE1, A0A0D2QX04, A0A0D2QZ95, A0A0D2R7N4, A0A0D2RZD6, A0A0D2S5H3, A0A0D2S6W9, A0A0D2SD97, A0A0D2T429, A0A0D2T5B5, A0A0D2TBY0, A0A0D2TS60, A0A0D2TUV2, A0A0D2TWN3, A0A0D2U4J4, A0A0D2UDP3, A0A0D2UG31, A0A0D2UML7, A0A0D2VGH9, A4L9G4_GOSRA
Calreticulin/calnexin, and Endoplasmic reticulum chaperone BIP, nucleotide-binding domain: A0A0D2LV18, A0A0D2M9L0, A0A0D2MKK0, A0A0D2NYH4, A0A0D2PYW2, A0A0D2QF72, A0A0D2QKR4, A0A0D2QX04, A0A0D2QZ95, A0A0D2R7N4, A0A0D2S5H3, A0A0D2S6W9, A0A0D2SD97, A0A0D2T5B5, A0A0D2TUV2, A0A0D2U4J4, A0A0D2UG31, A4L9G4_GOSRA
Calreticulin/calnexin, and Protein disulphide isomerase: A0A0D2LV18, A0A0D2NYH4, A0A0D2PYW2, A0A0D2QZ95, A0A0D2R7N4, A0A0D2S5H3, A0A0D2S6W9, A0A0D2TUV2, A0A0D2U4J4, A0A0D2UG31, A4L9G4_GOSRA
Calreticulin family, and Interleukin-4 and Interleukin-13 signaling: A0A0D2QZ95, A0A0D2S5H3, A0A0D2S6W9, A0A0D2TUV2, A0A0D2U4J4
Mixed, incl. KEN domain, and Endoplasmic reticulum chaperone BIP, nucleotide-binding domain: A0A0D2M9L0, A0A0D2MKK0, A0A0D2QF72, A0A0D2QKR4, A0A0D2QX04, A0A0D2SD97, A0A0D2T5B5
ERO1-like superfamily, and Thioredoxin-like domain: A0A0D2QTC6, A0A0D2QUE1, A0A0D2TS60, A0A0D2UDP3, A0A0D2UML7
Galactose mutarotase-like, and Glucosidase II beta subunit-like: A0A0D2P5D8, A0A0D2PK82, A0A0D2PRF3, A0A0D2R821, A0A0D2RK05, A0A0D2SA65, A0A0D2SCH3, A0A0D2SL55, A0A0D2STR5, A0A0D2T2M4, A0A0D2TA25, A0A0D2V6V9
Glucosidase II beta subunit-like, and Galactose mutarotase-like: A0A0D2P5D8, A0A0D2SCH3, A0A0D2SL55, A0A0D2T2M4, A0A0D2TA25
MIR motif, and DnaJ C terminal domain: A0A0D2LRK6, A0A0D2NF13, A0A0D2RV32, A0A0D2RZE2, A0A0D2SIM8
Sulfhydryl oxidase, and Protein storage vacuole organization: A0A0D2NHG5, A0A0D2PTZ9, A0A0D2R0S2, A0A0D2T4J9, A0A0D2UXN8
Mixed, incl. Cold-regulated protein 27/28, and Heat shock factor: A0A0D2NHN2, A0A0D2PYT4, A0A0D2T2E1, A0A0D2U4P1, B456_N0133001, A0A0D2V9W3
